# Vitamin B6 metabolism - Thermosulfurimonas marina
KEGG pathway tmai00750
Organism: Thermosulfurimonas marina (Prokaryotes > Bacteria > Thermodesulfobacteriota > Thermosulfurimonas)
Derived from the reference map by orthology, which does not show that the pathway is active here.
Class: Metabolism > Metabolism of cofactors and vitamins

Reactions:
  O-Phospho-4-hydroxy-L-threonine => 2-Amino-3-oxo-4-phosphonooxybutyrate. O-Phospho-4-hydroxy-L-threonine + NAD+ <=> 2-Amino-3-oxo-4-phosphonooxybutyrate + NADH + H+ (R05681, EC 1.1.1.262). Catalysed by 4-hydroxythreonine-4-phosphate dehydrogenase: pdxA (FVE67_03535).
  2-Amino-3-oxo-4-phosphonooxybutyrate => 3-Amino-2-oxopropyl phosphate. 2-Amino-3-oxo-4-phosphonooxybutyrate <=> 3-Amino-2-oxopropyl phosphate + CO2 (R07406, EC 1.1.1.262). Catalysed by 4-hydroxythreonine-4-phosphate dehydrogenase: pdxA.
  3-Amino-2-oxopropyl phosphate => Pyridoxine phosphate. 3-Amino-2-oxopropyl phosphate + 1-Deoxy-D-xylulose 5-phosphate <=> Pyridoxine phosphate + Orthophosphate + 2 H2O (R05838, EC 2.6.99.2). Catalysed by pyridoxine 5-phosphate synthase: FVE67_08010.
  O-Phospho-4-hydroxy-L-threonine => 4-Hydroxy-L-threonine. O-Phospho-4-hydroxy-L-threonine + H2O <=> 4-Hydroxy-L-threonine + Orthophosphate (R05086, EC 4.2.3.1). Catalysed by threonine synthase: FVE67_02905.
